Organism: Hymenobacter ginkgonis. Proteins placed by automatic annotation (unreviewed entries).

Sub-pathway: 7,8-dihydroneopterin triphosphate from GTP
Step 1 of 1: GTP cyclohydrolase I (EC 3.5.4.16). Genes: folE (GO988_12690, A0A7K1TFL6)
  GTP + H2O = 7,8-dihydroneopterin 3'-triphosphate + formate + H(+) [RHEA:17473]

Pathway: 7,8-dihydroneopterin triphosphate biosynthesis (cofactor biosynthesis) in Hymenobacter ginkgonis.
